7-cyano-7-deazaguanine biosynthesis in Psychrobacter aquaticus CMS 56

Class: Purine metabolism. Proteins placed by automatic annotation (unreviewed entries).

Member: 6-carboxytetrahydropterin synthase (EC 4.1.2.50). Genes: M917_2612 (U4T6T6)
  7,8-dihydroneopterin 3'-triphosphate + H2O = 6-carboxy-5,6,7,8-tetrahydropterin + triphosphate + acetaldehyde + 2 H(+) [RHEA:27966]
Member: 7-carboxy-7-deazaguanine synthase (EC 4.3.99.3). Genes: queE (M917_1335, U4TBE9)
  6-carboxy-5,6,7,8-tetrahydropterin + H(+) = 7-carboxy-7-carbaguanine + NH4(+) [RHEA:27974]
Member: 7-cyano-7-deazaguanine synthase (EC 6.3.4.20). Genes: queC (M917_1264, U4T6Q5)
  7-carboxy-7-carbaguanine + NH4(+) + 2 ATP = 7-cyano-7-carbaguanine + 2 AMP + 2 diphosphate + 2 H(+) [RHEA:27982]
